RNA degradation - Moraxella bovis
KEGG pathway mboi03018
Organism: Moraxella bovis (Prokaryotes > Bacteria > other Gammaproteobacteria > Moraxella)
Projected from a reference pathway through KEGG orthologs, so not all of it need apply to this organism.
Class: Genetic Information Processing > Folding, sorting and degradation

Genes
- DQF64_13325: RNA pyrophosphohydrolase [K08311; EC 3.6.1.-]
- DQF64_01005: ribonuclease E/G [K08300; EC 3.1.26.12]
- DQF64_08220: ATP-dependent RNA helicase RhlB [K03732; EC 5.6.2.7]
- DQF64_09255: phosphopyruvate hydratase [K01689; EC 4.2.1.11]
- pnp (DQF64_13670): polyribonucleotide nucleotidyltransferase [K00962; EC 2.7.7.8]
- rnr (DQF64_13255): ribonuclease R [K12573; EC 3.1.13.1]
- DQF64_00095: RecQ family ATP-dependent DNA helicase [K03654; EC 5.6.2.4]
- rho (DQF64_11715): transcription termination factor Rho [K03628]
- DQF64_13885: molecular chaperone DnaK [K04043]
- groL (DQF64_02990): chaperonin GroEL [K04077; EC 5.6.1.7]
- DQF64_08405: RNA chaperone Hfq [K03666]
- ppk1 (DQF64_09745): polyphosphate kinase 1 [K00937; EC 2.7.4.1]
- ppk2 (DQF64_09005): polyphosphate kinase 2 [K22468; EC 2.7.4.34]
- DQF64_00335: polynucleotide adenylyltransferase PcnB [K00970; EC 2.7.7.19]
